Molybdopterin biosynthesis in Parvularcula bermudensis HTCC2503

Genome GCF_000152825.2 (Alphaproteobacteria); 8 of 12 orthologous groups present.

- MoaA, GTP 3',8-cyclase MoaA (COG2896; EC 4.1.99.22): PB2503_RS13085 (WP_238525783.1, 312 aa), PB2503_RS14830 (WP_013301351.1, 119 aa)
- MoaC, Molybdenum cofactor biosynthesis enzyme MoaC (COG0315; EC 4.6.1.17): PB2503_RS11095 (WP_013301349.1, 157 aa)
- MoaE, Molybdopterin synthase catalytic subunit MoaE (COG0314; EC 2.8.1.12): PB2503_RS13075 (WP_013301739.1, 155 aa), PB2503_RS14830 (WP_013301351.1, 119 aa)
- MoaD, Molybdopterin synthase sulfur carrier subunit MoaD (COG1977; EC 2.8.1.12): PB2503_RS13080 (WP_013301740.1, 81 aa)
- MobA, Molybdopterin-guanine dinucleotide biosynthesis protein A (COG0746; EC 2.7.7.77): PB2503_RS13045 (WP_013301732.1, 212 aa)
- ThiF, Molybdopterin biosynthesis adenylyltransferase (COG0476; EC 2.7.7.80): PB2503_RS00120 (WP_013299180.1, 589 aa), PB2503_RS04100 (WP_013299962.1, 252 aa)
- MoeA, Molybdopterin Mo-transferase (COG0303; EC 2.10.1.1): PB2503_RS13050 (WP_013301733.1, 394 aa)
- MoaB, Molybdopterin adenylyltransferase MoaB/MogA (COG0521; EC 2.7.7.75): PB2503_RS11100 (WP_013301350.1, 183 aa), PB2503_RS13070 (WP_202944383.1, 177 aa)
Not found in this genome: ModA (COG0725), ModB (COG4149), ModC (COG4148), MobB (COG1763)
